MapMan bin: Protein biosynthesis > mRNA quality control > NMD Nonsense-Mediated Decay > effector protein (SMG7)
Species: Brassica rapa
Database: MapMan bin assignment (PLAZA 5.0)
Identifier: 17.3.2.6
Parent bin: Protein biosynthesis > mRNA quality control > NMD Nonsense-Mediated Decay

Genes assigned to this bin (2):
- BraA10t44101Z
- BraA02t05505Z
